Gut microbiome atlas model msp_1340: Fructose and mannose metabolism
Organism: unclassified Butyricimonas (metagenomic species pangenome msp_1340)
7 reactions.
The model file names no subsystems; reactions are grouped by the subsystem or pathway that their identifiers have in BiGG, VMH, KEGG or MetaCyc, so a group may be only a fragment of its pathway.

reaction | equation | compartment | EC | gene rule | PMID
rxn01310: alpha-D-Glucose:NADP+ 1-oxidoreductase | NADPH + D-Glucose + H+ => NADP + Sorbitol | cytosol | 1.1.1.21 | - | -
rxn02092: D-Sorbitol:(acceptor) 1-oxidoreductase | FAD + Sorbitol <=> L-Sorbose + FADH2 | cytosol | 1.1.99.21 | - | -
rxn01329: D-Mannose 6-phosphate 1,6-phosphomutase | D-mannose-6-phosphate <=> D-Mannose1-phosphate | cytosol | 5.4.2.8 | - | -
rxn00641: GTP:alpha-D-mannose-1-phosphate guanylyltransferase | GTP + D-Mannose1-phosphate <=> PPi + GDP-mannose | cytosol | 2.7.7.13 | - | -
rxn01620: L-Fuculose-1-phosphate lactaldehyde-lyase | L-Fuculose1-phosphate <=> Glycerone-phosphate + L-Lactaldehyde | cytosol | 4.1.2.17 | - | -
rxn01870: D-Fructose 1-phosphate D-glyceraldehyde-3-phosphate-lyase | D-fructose-1-phosphate => Glycerone-phosphate + D-Glyceraldehyde | cytosol | 4.1.2.13 | - | -
rxn03962: GDP-L-fucose:NADP+ 4-oxidoreductase (3,5-epimerizing) | NADPH + H+ + GDP-4-dehydro-D-rhamnose => NADP + GDP-L-fucose | cytosol | 1.1.1.271 | - | -